One subsystem of EMBL GEMs Demequina globuliformis NBRC 106266, a genome-scale metabolic model of Demequina globuliformis NBRC 106266: 16 reactions and 27 genes.
The model file names no subsystems; reactions are grouped by the subsystem or pathway that their identifiers have in BiGG, VMH, KEGG or MetaCyc, so a group may be only a fragment of its pathway.

reaction | equation | compartment | EC | gene rule | PMID
Cytochrome oxidase bd (ubiquinol-8: 2 protons) | 2 H+ [cytosol] + 0.5 O2 [cytosol] + Ubiquinol-8 [cytosol] → H2O [cytosol] + Ubiquinone-8 [cytosol] + 2 H+ [extracellular space] | several | - | WP_062079113.1 and WP_062079114.1 and WP_062079115.1 and WP_062079116.1 | -
Glucose dehydrogenase (ubiquinone-8 as acceptor) (periplasm) | Ubiquinone-8 [cytosol] + D-Glucose [periplasm] + H2O [periplasm] → Ubiquinol-8 [cytosol] + D-Gluconate [periplasm] + H+ [periplasm] | several | - | WP_083966596.1 | -
L-Lactate dehydrogenase (ubiquinone) | L-Lactate + Ubiquinone-8 → Pyruvate + Ubiquinol-8 | cytosol | 1.1.2.3 | WP_062078181.1 | -
Pyruvate oxidase | H2O + Pyruvate + Ubiquinone-8 → Acetate + CO2 + Ubiquinol-8 | cytosol | - | WP_062076972.1 | -
NADPH Quinone Reductase (Ubiquinone-8) | H+ + NADPH + Ubiquinone-8 → NADP+ + Ubiquinol-8 | cytosol | - | WP_062076367.1 | -
NAD transhydrogenase | NAD+ + NADPH → NADH + NADP+ | cytosol | 1.6.1.3 | WP_062077387.1 and WP_062078461.1 | -
Nitrate reductase (Ubiquinol-8) | 2 H+ [cytosol] + Nitrate [cytosol] + Ubiquinol-8 [cytosol] → H2O [cytosol] + Nitrite [cytosol] + Ubiquinone-8 [cytosol] + 2 H+ [extracellular space] | several | - | WP_062079050.1 and WP_062079051.1 and WP_062079052.1 and WP_083966936.1 | -
Nitrite Reductase (NADH) | 5 H+ + 3 NADH + Nitrite → 2 H2O + 3 NAD+ + Ammonium | cytosol | 1.7.1.4 | WP_062079068.1 and WP_062079070.1 and WP_083966831.1 | -
QRr | H+ + NADPH + Ubiquinone → NADP+ + Ubiquinol | cytosol | - | WP_062077337.1 | -
NAD(P) transhydrogenase | NADH [cytosol] + NADP+ [cytosol] + 2 H+ [extracellular space] → 2 H+ [cytosol] + NAD+ [cytosol] + NADPH [cytosol] | several | 1.6.1.1 | WP_062077387.1 and WP_062078461.1 | -
NAD(P) transhydrogenase (periplasm) | NADH [cytosol] + NADP+ [cytosol] + 2 H+ [periplasm] → 2 H+ [cytosol] + NAD+ [cytosol] + NADPH [cytosol] | several | 1.6.1.1 | WP_062077387.1 and WP_062078461.1 | -
Thioredoxin reductase (NADPH) | H+ + NADPH + Oxidized thioredoxin → NADP+ + Reduced thioredoxin | cytosol | 1.8.1.9 | WP_062076661.1 or WP_083966716.1 | -
CYO1a | 2 H+ [cytosol] + 2 Ferricytochrome c [cytosol] + Ubiquinol [cytosol] → 2 H+ [extracellular space] + 2 Ferrocytochrome c C42H53FeN8O6S2 [cytosol] + Ubiquinone [cytosol] | several | - | WP_062079292.1 and WP_062079293.1 and WP_083966959.1 | -
CYO1b | 0.5 O2 + 2 Ferrocytochrome c C42H53FeN8O6S2 → H2O + 2 Ferricytochrome c | cytosol | - | WP_062079289.1 and WP_062079294.1 and WP_083966869.1 and WP_083966957.1 | -
L-Lactate dehydrogenase (menaquinone) | L-Lactate + Menaquinone 8 → Menaquinol 8 + Pyruvate | cytosol | 1.1.2.3 | WP_062078181.1 | -
Nitrate reductase (Menaquinol-8) | 2 H+ [cytosol] + Menaquinol 8 [cytosol] + Nitrate [cytosol] → H2O [cytosol] + Menaquinone 8 [cytosol] + Nitrite [cytosol] + 2 H+ [extracellular space] | several | - | WP_062079050.1 and WP_062079051.1 and WP_062079052.1 and WP_083966936.1 | -

Genes: WP_062079292.1, WP_062079293.1, WP_083966959.1, WP_062079289.1, WP_062079294.1, WP_083966869.1, WP_083966957.1, WP_062079113.1, WP_062079114.1, WP_062079115.1, WP_062079116.1, WP_083966596.1, WP_062078181.1, WP_062076367.1, WP_062077387.1, WP_062078461.1, WP_062079050.1, WP_062079051.1, WP_062079052.1, WP_083966936.1, WP_062079068.1, WP_062079070.1, WP_083966831.1, WP_062076972.1, WP_062077337.1, WP_062076661.1, WP_083966716.1

Subsystem: Oxidative Phosphorylation